Pathway: Galactose metabolism - Lacrimispora sinapis
KEGG pathway lsia00052
Organism: Lacrimispora sinapis (Prokaryotes > Bacteria > Clostridia > Lacrimispora)
Genes are placed on KEGG's reference pathway by orthology. The organism may not use every step.
Only part of this genome's gene assignments is listed here.
Class: Metabolism > Carbohydrate metabolism

Galactose degradation, Leloir pathway, galactose => alpha-D-glucose-1P (module M00632, complete in this genome)
1. D-Galactose <=> alpha-D-Galactose (R10619, EC 5.1.3.3). Catalysed by aldose 1-epimerase: VIG27_08105.
2. alpha-D-Galactose => alpha-D-Galactose 1-phosphate. Reaction R01092.
3. alpha-D-Galactose 1-phosphate + UDP-glucose <=> UDP-alpha-D-galactose + D-Glucose 1-phosphate. UDP-glucose + alpha-D-Galactose 1-phosphate <=> D-Glucose 1-phosphate + UDP-alpha-D-galactose (R00955, EC 2.7.7.12). Catalysed by UDPglucose--hexose-1-phosphate uridylyltransferase: galT (VIG27_09225).
4. UDP-alpha-D-galactose <=> UDP-glucose. UDP-glucose <=> UDP-alpha-D-galactose (R00291, EC 5.1.3.2). Catalysed by UDP-glucose 4-epimerase: galE (VIG27_07895).

Further reactions
  UDP-alpha-D-galactose <=> UDP-alpha-D-galactofuranose (R00505, EC 5.4.99.9). Catalysed by UDP-galactopyranose mutase: glf (VIG27_14905).
  D-Tagatose 6-phosphate <=> D-Tagatose 1,6-bisphosphate. D-Tagatose 6-phosphate + ATP <=> D-Tagatose 1,6-bisphosphate + ADP (R03236, EC 2.7.1.11). Catalysed by 6-phosphofructokinase 1: pfkA (VIG27_04915).
  D-Tagatose 6-phosphate <=> D-Tagatose 1,6-bisphosphate. CTP + D-Tagatose 6-phosphate <=> CDP + D-Tagatose 1,6-bisphosphate (R03237, EC 2.7.1.11). Catalysed by 6-phosphofructokinase 1: pfkA.
  D-Tagatose 6-phosphate <=> D-Tagatose 1,6-bisphosphate. UTP + D-Tagatose 6-phosphate <=> UDP + D-Tagatose 1,6-bisphosphate (R03238, EC 2.7.1.11). Catalysed by 6-phosphofructokinase 1: pfkA.
  D-Tagatose 6-phosphate <=> D-Tagatose 1,6-bisphosphate. ITP + D-Tagatose 6-phosphate <=> IDP + D-Tagatose 1,6-bisphosphate (R03239, EC 2.7.1.11). Catalysed by 6-phosphofructokinase 1: pfkA.
  D-Galactose <=> D-Tagatose (R13545, EC 5.3.1.4). Catalysed by L-arabinose isomerase: araA (VIG27_14110).
  Lactose => alpha-D-Glucose + D-Galactose. Lactose + H2O <=> alpha-D-Glucose + D-Galactose (R01678, EC 3.2.1.23). Catalysed by beta-galactosidase: VIG27_01720.
  alpha-D-Glucose <=> alpha-D-Glucose 6-phosphate. ATP + alpha-D-Glucose <=> ADP + alpha-D-Glucose 6-phosphate (R01786, EC 2.7.1.2). Catalysed by glucokinase: VIG27_15870.
  Galactan => D-Galactose. Galactan + H2O <=> D-Galactose + Galactan (R01105, EC 3.2.1.23). Catalysed by beta-galactosidase: VIG27_01720; beta-galactosidase: VIG27_15260.
  D-Glucose 1-phosphate <=> alpha-D-Glucose 6-phosphate (R00959, EC 5.4.2.2). Catalysed by phosphoglucomutase: VIG27_01845.

Modules complete in this genome
  Galactose degradation, Leloir pathway, galactose => alpha-D-glucose-1P (M00632)
  UDP-Gal biosynthesis, Gal => UDP-Gal (M00554)
  UDP-Galf biosynthesis, UDP-Glc => UDP-Galf (M01004)
